One subsystem of EMBL GEMs Bartonella rochalimae ATCC BAA 1498, a genome-scale metabolic model of Bartonella rochalimae ATCC BAA 1498: 39 reactions and 23 genes.
The model file names no subsystems; reactions are grouped by the subsystem or pathway that their identifiers have in BiGG, VMH, KEGG or MetaCyc, so a group may be only a fragment of its pathway.

1. Agmatine/putrescine antiporter (periplasm)
   Putrescine [cytosol] + Agmatine [periplasm] <=> Agmatine [cytosol] + Putrescine [periplasm]
   Genes: WP_035005679.1

2. L-alanine transport via ABC system
   ATP [cytosol] + H2O [cytosol] + L-Alanine [extracellular space] => ADP [cytosol] + L-Alanine [cytosol] + H+ [cytosol] + Phosphate [cytosol]
   Genes: WP_035005880.1 and WP_035005881.1 and WP_035005882.1 and WP_035005883.1 and WP_035005884.1

3. L-aspartate transport via ABC system, EC 3.6.3.21
   ATP [cytosol] + H2O [cytosol] + L-Aspartate [extracellular space] => ADP [cytosol] + L-Aspartate [cytosol] + H+ [cytosol] + Phosphate [cytosol]
   Genes: WP_035006092.1 and WP_035006094.1 and WP_035006096.1 and WP_035006097.1

4. Butanesulfonate transport via ABC system
   ATP [cytosol] + H2O [cytosol] + Butanesulfonate [extracellular space] => ADP [cytosol] + H+ [cytosol] + Phosphate [cytosol] + Butanesulfonate [cytosol]

5. Oligo-cellulose (6) transport via ABC system
   ATP [cytosol] + H2O [cytosol] + Cellulose (n=6 repeating units) [extracellular space] => ADP [cytosol] + H+ [cytosol] + Phosphate [cytosol] + Cellulose (n=6 repeating units) [cytosol]

6. Citrate transport in via Ni complex
   Citrate [extracellular space] + H+ [extracellular space] + Nickel [extracellular space] => Citrate [cytosol] + H+ [cytosol] + Nickel [cytosol]

7. Citrate transport in via Co complex
   Citrate [extracellular space] + Co2+ [extracellular space] + H+ [extracellular space] => Citrate [cytosol] + Co2+ [cytosol] + H+ [cytosol]

8. Citrate transport in via Zn complex
   Citrate [extracellular space] + H+ [extracellular space] + Zinc [extracellular space] => Citrate [cytosol] + H+ [cytosol] + Zinc [cytosol]

9. CMP transport inout via proton symport
   CMP [extracellular space] + H+ [extracellular space] <=> CMP [cytosol] + H+ [cytosol]

10. COAt
   CoA [extracellular space] <=> CoA [cytosol]

11. Cys Gly transport in via symport
   Cys-Gly [extracellular space] + H+ [extracellular space] => Cys-Gly [cytosol] + H+ [cytosol]

12. D-alanine transport via proton symport
   D-Alanine [extracellular space] + H+ [extracellular space] <=> D-Alanine [cytosol] + H+ [cytosol]
   Genes: WP_035007308.1

13. D-serine transport via proton symport
   H+ [extracellular space] + D-Serine [extracellular space] <=> H+ [cytosol] + D-Serine [cytosol]
   Genes: WP_035007308.1

14. Folate transport via proton simport
   H+ [extracellular space] + Folate [extracellular space] <=> H+ [cytosol] + Folate [cytosol]

15. Formate transport via diffusion
   Formate [cytosol] => Formate [extracellular space]

16. D-glucuronate transport via proton symport, reversible
   D-Glucuronate [extracellular space] + H+ [extracellular space] <=> D-Glucuronate [cytosol] + H+ [cytosol]

17. L-glutamate transport via ABC system, EC 3.6.3.21
   ATP [cytosol] + H2O [cytosol] + L-Glutamate [extracellular space] => ADP [cytosol] + L-Glutamate [cytosol] + H+ [cytosol] + Phosphate [cytosol]
   Genes: WP_035006092.1 and WP_035006094.1 and WP_035006096.1 and WP_035006097.1

18. Na+/glutamate symport
   L-Glutamate [extracellular space] + Sodium [extracellular space] => L-Glutamate [cytosol] + Sodium [cytosol]
   Genes: WP_035006262.1

19. Sn-Glycerol 3-phosphate transport via ABC system, EC 3.6.3.20
   ATP [cytosol] + H2O [cytosol] + Glycerol 3-phosphate [extracellular space] => ADP [cytosol] + Glycerol 3-phosphate [cytosol] + H+ [cytosol] + Phosphate [cytosol]
   Genes: WP_035006277.1 and WP_035006278.1 and WP_035006279.1 and WP_035006280.1

20. Hexadecanoate transport via proton symport
   H+ [periplasm] + Hexadecanoate (n-C16:0) [periplasm] => H+ [cytosol] + Hexadecanoate (n-C16:0) [cytosol]

21. L histidine reversible transport via proton symport
   H+ [extracellular space] + L-Histidine [extracellular space] <=> H+ [cytosol] + L-Histidine [cytosol]
   Genes: WP_035005679.1

22. L-isoleucine transport via ABC system
   ATP [cytosol] + H2O [cytosol] + L-Isoleucine [extracellular space] => ADP [cytosol] + H+ [cytosol] + L-Isoleucine [cytosol] + Phosphate [cytosol]
   Genes: WP_035005880.1 and WP_035005881.1 and WP_035005882.1 and WP_035005883.1 and WP_035005884.1

23. Inosine transport in via proton symport
   H+ [extracellular space] + Inosine [extracellular space] => H+ [cytosol] + Inosine [cytosol]

24. L-leucine transport via ABC system
   ATP [cytosol] + H2O [cytosol] + L-Leucine [extracellular space] => ADP [cytosol] + H+ [cytosol] + L-Leucine [cytosol] + Phosphate [cytosol]
   Genes: WP_035005880.1 and WP_035005881.1 and WP_035005882.1 and WP_035005883.1 and WP_035005884.1

25. L-methionine transport via ABC system
   ATP [cytosol] + H2O [cytosol] + L-Methionine [extracellular space] => ADP [cytosol] + H+ [cytosol] + L-Methionine [cytosol] + Phosphate [cytosol]

26. Magnesium transport in/out via permease (no H+)
   Magnesium [extracellular space] => Magnesium [cytosol]
   Genes: WP_035006293.1

27. Sodium proton antiporter (H:NA is 2)
   Sodium [cytosol] + 2 H+ [extracellular space] => 2 H+ [cytosol] + Sodium [extracellular space]
   Genes: WP_035006252.1

28. Nitrite transport in via proton symport, reversible
   H+ [extracellular space] + Nitrite [extracellular space] <=> H+ [cytosol] + Nitrite [cytosol]

29. Octadecenoate transport via proton symport
   H+ [periplasm] + Octadecenoate (n-C18:1) [periplasm] => H+ [cytosol] + Octadecenoate (n-C18:1) [cytosol]

30. L phenylalanine reversible transport via proton symport
   H+ [extracellular space] + L-Phenylalanine [extracellular space] <=> H+ [cytosol] + L-Phenylalanine [cytosol]
   Genes: WP_035005679.1

31. Phosphate transport via ABC system, EC 3.6.3.27
   ATP [cytosol] + H2O [cytosol] + Phosphate [extracellular space] => ADP [cytosol] + H+ [cytosol] + 2 Phosphate [cytosol]
   Genes: WP_078673523.1 or (WP_035005633.1 and WP_035005635.1 and WP_035005636.1 and WP_078673523.1)

32. SKMt2
   H+ [extracellular space] + Shikimate [extracellular space] <=> H+ [cytosol] + Shikimate [cytosol]
   Genes: WP_035007279.1

33. Sulfur diffusion
   Sulfur [extracellular space] <=> Sulfur [cytosol]
   Genes: none (spontaneous)

34. Thymine transport inout via proton symport
   H+ [extracellular space] + Thymine [extracellular space] <=> H+ [cytosol] + Thymine [cytosol]

35. L tryptophan reversible transport via proton symport
   H+ [extracellular space] + L-Tryptophan [extracellular space] <=> H+ [cytosol] + L-Tryptophan [cytosol]
   Genes: WP_035005679.1

36. Tetradecanoate transport via proton symport
   H+ [extracellular space] + Tetradecanoate (n-C14:0) [extracellular space] => H+ [cytosol] + Tetradecanoate (n-C14:0) [cytosol]

37. Tetradecanoate transport via proton symport
   H+ [periplasm] + Tetradecanoate (n-C14:0) [periplasm] => H+ [cytosol] + Tetradecanoate (n-C14:0) [cytosol]

38. L tyrosine reversible transport via proton symport
   H+ [extracellular space] + L-Tyrosine [extracellular space] <=> H+ [cytosol] + L-Tyrosine [cytosol]
   Genes: WP_035005679.1

39. L-valine transport via ABC system
   ATP [cytosol] + H2O [cytosol] + L-Valine [extracellular space] => ADP [cytosol] + H+ [cytosol] + Phosphate [cytosol] + L-Valine [cytosol]
   Genes: WP_035005880.1 and WP_035005881.1 and WP_035005882.1 and WP_035005883.1 and WP_035005884.1

Genes: WP_035005679.1, WP_035005880.1, WP_035005881.1, WP_035005882.1, WP_035005883.1, WP_035005884.1, WP_035006092.1, WP_035006094.1, WP_035006096.1, WP_035006097.1, WP_035007308.1, WP_035006262.1, WP_035006277.1, WP_035006278.1, WP_035006279.1, WP_035006280.1, WP_035006293.1, WP_035006252.1, WP_078673523.1, WP_035005633.1, WP_035005635.1, WP_035005636.1, WP_035007279.1

Subsystem: Transport